Beta oxidation of hexanoyl-CoA to butanoyl-CoA

Organism: Bos taurus
Source: Reactome R-BTA-77350; GO: fatty acid beta-oxidation (GO:0006635)

Inferred computationally, by protein orthology, from the curated human pathway; names of forms and residue numbers follow that pathway's proteins.

Parent pathway: mitochondrial fatty acid beta-oxidation of saturated fatty acids

Steps in order:

1. Hexanoyl-CoA+FAD => trans-Hex-2-enoyl-CoA+FADH2
FAD + HX-CoA + H+ -> trans-Hex-2-enoyl-CoA + FADH2
Location: mitochondrial matrix
Enzyme or catalyst: ACADS tetramer, acyl-CoA dehydrogenase activity (EC 1.3.99.3)
Where:
  HX-CoA = hexanoyl-CoA(4-)
  ACADS tetramer = complex of 4 ACADS
Evidence (PubMed): 3597357, 13295225
Follows, from another pathway: 3-oxooctanoyl-CoA + CoA => hexanoyl-CoA + acetyl-CoA (in Beta oxidation of octanoyl-CoA to hexanoyl-CoA)
Leads to: step 2

2. trans-Hex-2-enoyl-CoA+H2O<=>(S)-Hydroxyhexanoyl-CoA
trans-Hex-2-enoyl-CoA + H2O -> (S)-Hydroxyhexanoyl-CoA
Location: mitochondrial matrix
Enzyme or catalyst: ECHS1 hexamer, enoyl-CoA hydratase activity (active unit: ECHS1) (EC 4.2.1.17)
Where:
  (S)-Hydroxyhexanoyl-CoA = (S)-3-hydroxyhexanoyl-CoA(4-)
  ECHS1 hexamer = complex of 6 ECHS1
Evidence (PubMed): 13295248
Leads to: step 3

3. (S)-Hydroxyhexanoyl-CoA+NAD => 3-Oxohexanoyl-CoA+NADH+H
(S)-Hydroxyhexanoyl-CoA + NAD -> 3-Oxohexanoyl-CoA + NADH + H+
Location: mitochondrial matrix
Enzyme or catalyst: HADH dimer, (3S)-3-hydroxyacyl-CoA dehydrogenase (NAD+) activity (EC 1.1.1.35)
Where:
  HADH dimer = complex of 2 Homologues of HADH
  Homologues of HADH = any of A0A3Q1LS03, HADH
Evidence (PubMed): 8687463
Leads to: step 4
Leads on, in another pathway, to: NADH enters the respiratory chain at Complex I (in Respiratory electron transport)

4. 3-oxohexanoyl-CoA + CoA => butanoyl-CoA + acetyl-CoA
3-Oxohexanoyl-CoA + CoA -> BT-CoA + Ac-CoA
Location: mitochondrial matrix
Enzyme or catalyst: Trifunctional Protein, acetyl-CoA C-acyltransferase activity (EC 2.3.1.16)
Where:
  CoA = coenzyme A(4-)
  BT-CoA = butyryl-CoA(4-)
  Ac-CoA = acetyl-CoA(4-)
  Trifunctional Protein = complex of 2 HADHB, 2 HADHA
Evidence (PubMed): 1550553
Leads on, in another pathway, to: Butanoyl-CoA+FAD => Crotonoyl-CoA+FADH2 (in Beta oxidation of butanoyl-CoA to acetyl-CoA)

Participating genes (6): A0A3Q1LS03, ACADS, ECHS1, HADH, HADHA, HADHB